L-valine biosynthesis in Amycolatopsis sulphurea

Class: Amino-acid biosynthesis. Proteins placed by automatic annotation (unreviewed entries).

Sub-pathway: L-valine from pyruvate
Step 1 of 4: acetolactate synthase (EC 2.2.1.6). Genes: ATK36_1857 (A0A2A9F796), ATK36_1856 (A0A2A9F8H9)
  2 pyruvate + H(+) = (2S)-2-acetolactate + CO2 [RHEA:25249]
Step 2 of 4: ketol-acid reductoisomerase (NADP(+)) (EC 1.1.1.86); ketol-acid reductoisomerase [NAD(P)(+)] (EC 1.1.1.383). Genes: ilvC (ATK36_1855, A0A2A9F7V6)
  (2R)-2,3-dihydroxy-3-methylbutanoate + NADP(+) = (2S)-2-acetolactate + NADPH + H(+) [RHEA:22068]
  (2R,3R)-2,3-dihydroxy-3-methylpentanoate + NADP(+) = (S)-2-ethyl-2-hydroxy-3-oxobutanoate + NADPH + H(+) [RHEA:13493]
Step 3 of 4: dihydroxy-acid dehydratase (EC 4.2.1.9). Genes: ilvD (ATK36_1859, A0A2A9F8U7)
  (2R,3R)-2,3-dihydroxy-3-methylpentanoate = (S)-3-methyl-2-oxopentanoate + H2O [RHEA:27694]
  (2R)-2,3-dihydroxy-3-methylbutanoate = 3-methyl-2-oxobutanoate + H2O [RHEA:24809]
Step 4 of 4: branched-chain-amino-acid transaminase (EC 2.6.1.42). Genes: ATK36_1546 (A0A2A9F6F6)
  L-leucine + 2-oxoglutarate = 4-methyl-2-oxopentanoate + L-glutamate [RHEA:18321]
  L-isoleucine + 2-oxoglutarate = (S)-3-methyl-2-oxopentanoate + L-glutamate [RHEA:24801]
  L-valine + 2-oxoglutarate = 3-methyl-2-oxobutanoate + L-glutamate [RHEA:24813]
